L-rhamnose degradation in Alkalibacterium olivapovliticus

Class: Carbohydrate degradation. Proteins placed by automatic annotation (unreviewed entries).

Sub-pathway: glycerone phosphate from L-rhamnose
Step 1 of 3: L-rhamnose isomerase (EC 5.3.1.14). Genes: rhaA (CLV38_13711, A0A2T0VUH9)
  L-rhamnopyranose = L-rhamnulose [RHEA:23160]
Step 3 of 3: rhamnulose-1-phosphate aldolase (EC 4.1.2.19). Genes: rhaD (CLV38_13712, A0A2T0VUG6)
  L-rhamnulose 1-phosphate = (S)-lactaldehyde + dihydroxyacetone phosphate [RHEA:19689]
